Organism: Myotis lucifugus. Proteins placed by automatic annotation (unreviewed entries).

Sub-pathway: betaine aldehyde from choline (cytochrome c reductase route)
Step 1 of 1: choline dehydrogenase (EC 1.1.99.1). Genes: CHDH (G1PW75)
  choline + A = betaine aldehyde + AH2 [RHEA:17433]

Pathway: betaine biosynthesis via choline pathway (amine and polyamine biosynthesis) in Myotis lucifugus.
